Organism: Edwardsiella ictaluri 93-146, genome GCF_000022885.2 (Gammaproteobacteria); 14 of 15 orthologous groups of one pathway present.

- NuoB, NADH:ubiquinone oxidoreductase 20 kD subunit (chain B) or related Fe-S oxidoreductase (COG0377; EC 7.1.1.2): NT01EI_RS11620 (WP_012849213.1, 224 aa)
  a ubiquinone + NADH + 5 H(+)(in) = a ubiquinol + NAD(+) + 4 H(+)(out)
- NuoD, NADH:ubiquinone oxidoreductase 49 kD subunit (chain D) (COG0649; EC 7.1.1.2): NT01EI_RS11615 (WP_015871950.1, 598 aa)
  a ubiquinone + NADH + 5 H(+)(in) = a ubiquinol + NAD(+) + 4 H(+)(out)
- NuoK, NADH:ubiquinone oxidoreductase subunit 11 or 4L (chain K) (COG0713; EC 7.1.1.2): NT01EI_RS11580 (WP_012849206.1, 100 aa)
  a ubiquinone + NADH + 5 H(+)(in) = a ubiquinol + NAD(+) + 4 H(+)(out)
- NuoA, NADH:ubiquinone oxidoreductase subunit 3 (chain A) (COG0838; EC 7.1.1.2): NT01EI_RS11625 (WP_015871951.1, 146 aa)
  a ubiquinone + NADH + 5 H(+)(in) = a ubiquinol + NAD(+) + 4 H(+)(out)
- NuoJ, NADH:ubiquinone oxidoreductase subunit 6 (chain J) (COG0839; EC 7.1.1.2): NT01EI_RS11585 (WP_015871945.1, 190 aa)
  a ubiquinone + NADH + 5 H(+)(in) = a ubiquinol + NAD(+) + 4 H(+)(out)
- NuoC, NADH:ubiquinone oxidoreductase 27 kD subunit (chain C) (COG0852; EC 7.1.1.2): NT01EI_RS11615 (WP_015871950.1, 598 aa)
  a ubiquinone + NADH + 5 H(+)(in) = a ubiquinol + NAD(+) + 4 H(+)(out)
- NuoH, NADH:ubiquinone oxidoreductase subunit 1 (chain H) (COG1005; EC 7.1.1.2): NT01EI_RS11595 (WP_015871946.1, 325 aa)
  a ubiquinone + NADH + 5 H(+)(in) = a ubiquinol + NAD(+) + 4 H(+)(out)
- NuoN, NADH:ubiquinone oxidoreductase subunit 2 (chain N) (COG1007; EC 7.1.1.2): NT01EI_RS11565 (WP_015871942.1, 485 aa)
  a ubiquinone + NADH + 5 H(+)(in) = a ubiquinol + NAD(+) + 4 H(+)(out)
- NuoM, NADH:ubiquinone oxidoreductase subunit 4 (chain M) (COG1008; EC 7.1.1.2): NT01EI_RS11570 (WP_015871943.1, 507 aa)
  a ubiquinone + NADH + 5 H(+)(in) = a ubiquinol + NAD(+) + 4 H(+)(out)
- NuoL, Membrane H+-translocase/NADH:ubiquinone oxidoreductase subunit 5 (chain L)/Multisubunit Na+/H+ antiporter, MnhA subunit (COG1009; EC 7.1.1.2): NT01EI_RS11575 (WP_015871944.1, 614 aa)
  a ubiquinone + NADH + 5 H(+)(in) = a ubiquinol + NAD(+) + 4 H(+)(out)
- NuoG, NADH dehydrogenase/NADH:ubiquinone oxidoreductase 75 kD subunit (chain G) (COG1034; EC 7.1.1.2): NT01EI_RS11600 (WP_015871947.1, 911 aa)
  a ubiquinone + NADH + 5 H(+)(in) = a ubiquinol + NAD(+) + 4 H(+)(out)
- NuoI, Formate hydrogenlyase subunit 6/NADH:ubiquinone oxidoreductase 23 kD subunit (chain I) (COG1143; EC 7.1.1.2): NT01EI_RS03885 (WP_015870274.1, 86 aa), NT01EI_RS05415 (WP_015870594.1, 250 aa), NT01EI_RS11590 (WP_005288223.1, 180 aa), NT01EI_RS14320 (WP_015872495.1, 185 aa)
  a ubiquinone + NADH + 5 H(+)(in) = a ubiquinol + NAD(+) + 4 H(+)(out)
- NuoF, NADH:ubiquinone oxidoreductase, NADH-binding 51 kD subunit (chain F) (COG1894; EC 7.1.1.2): NT01EI_RS11605 (WP_015871948.1, 448 aa)
  a ubiquinone + NADH + 5 H(+)(in) = a ubiquinol + NAD(+) + 4 H(+)(out)
- NuoE, NADH:ubiquinone oxidoreductase 24 kD subunit (chain E) (COG1905; EC 7.1.1.2): NT01EI_RS11610 (WP_015871949.1, 166 aa)
  a ubiquinone + NADH + 5 H(+)(in) = a ubiquinol + NAD(+) + 4 H(+)(out)
Not found in this genome: NDUFA12 (COG3761)

Pathway or system: NADH dehydrogenase.
